Lipopolysaccharide Biosynthesis / Recycling in Ectothiorhodospira haloalkaliphila ATCC 51935
Subsystem of EMBL GEMs Ectothiorhodospira haloalkaliphila ATCC 51935, a genome-scale metabolic model of Ectothiorhodospira haloalkaliphila ATCC 51935. It holds 54 reactions and 26 genes.
The model file names no subsystems; reactions are grouped by the subsystem or pathway that their identifiers have in BiGG, VMH, KEGG or MetaCyc, so a group may be only a fragment of its pathway.

reaction | equation | compartment | EC | gene rule | PMID
KDOPS: 3-deoxy -D-manno-octulosonic -acid 8-phosphate synthase | D-Arabinose 5-phosphate + H2O + Phosphoenolpyruvate → 3-Deoxy-D-manno-octulosonate 8-phosphate + Phosphate | cytosol | 2.5.1.55 | WP_025281119.1 | -
KDOPP: 3-deoxy-manno-octulosonate-8-phosphatase | H2O + 3-Deoxy-D-manno-octulosonate 8-phosphate → 3-Deoxy-D-manno-2-octulosonate + Phosphate | cytosol | 3.1.3.45 | WP_025280576.1 | -
KDOCT2: 3-deoxy-manno-octulosonate cytidylyltransferase | CTP + 3-Deoxy-D-manno-2-octulosonate → CMP-3-deoxy-D-manno-octulosonate + Diphosphate | cytosol | 2.7.7.38 | WP_025281298.1 | -
MOAT: 3-deoxy-D-manno-octulosonic acid transferase | CMP-3-deoxy-D-manno-octulosonate + 2,3,2'3'-Tetrakis(beta-hydroxymyristoyl)-D-glucosaminyl-1,6-beta-D-glucosamine 1,4'-bisphosphate → CMP + H+ + KDO-lipid IV(A) | cytosol | 2.4.99.12 | WP_026623569.1 | -
MOAT2: 3-deoxy-D-manno-octulosonic acid transferase | CMP-3-deoxy-D-manno-octulosonate + KDO-lipid IV(A) → CMP + H+ + KDO(2)-lipid IV(A) | cytosol | 2.4.99.13 | WP_026623569.1 | -
EDTXS1: Endotoxin Synthesis (lauroyl transferase) | Dodecanoyl-ACP (n-C12:0ACP) + KDO(2)-lipid IV(A) → Acyl carrier protein + KDO(2)-lipid IV(A) with laurate | cytosol | 2.3.1.241 | WP_026623570.1 | -
UAGAAT: UDP-N-acetylglucosamine acyltransferase | (R)-3-Hydroxytetradecanoyl-[acyl-carrier protein] + UDP-N-acetyl-D-glucosamine ⇌ Acyl carrier protein + UDP-3-O-(3-hydroxytetradecanoyl)-N-acetylglucosamine | cytosol | 2.3.1.129 | WP_025281083.1 or (WP_025281083.1 and WP_025281709.1) | -
UAGAATN: UDP-2-N-acetylglucose-2,3-diamine acyltransferase | (R)-3-Hydroxytetradecanoyl-[acyl-carrier protein] + UDP-2-N-acetylglucose-2,3-diamine ⇌ Acyl carrier protein + H+ + UDP-3-N-(3-hydroxytetradecanoyl)-2-N-acetylglucosediamine | cytosol | - | WP_025281083.1 | -
UHGADAN: UDP-3-N-2-N-acetylglucosediamine deacetylase | H2O + UDP-3-N-(3-hydroxytetradecanoyl)-2-N-acetylglucosediamine → Acetate + UDP-3-N-(3-hydroxytetradecanoyl)-glucose-2,3-diamine | cytosol | - | - | -
U23GAATN: UDP-3-N-(3-hydroxymyristoyl)glucosediamine 2-N-acyltransferase | (R)-3-Hydroxytetradecanoyl-[acyl-carrier protein] + UDP-3-N-(3-hydroxytetradecanoyl)-glucose-2,3-diamine → Acyl carrier protein + H+ + UDP-2,3-bis(3-hydroxytetradecanoyl)glucosediamine | cytosol | - | - | -
LPADSSN: Lipid A disaccaride synthase (glucosediaminyl) | 2,3-Bis(3-hydroxytetradecanoyl)-beta-D-glucosediamine 1-phosphate + UDP-2,3-bis(3-hydroxytetradecanoyl)glucosediamine → H+ + UDP + Lipid A Disaccharide (glucosediaminyl) | cytosol | - | WP_025281087.1 | -
TDSKN: Tetraacyldisaccharide 4'kinase (glucosediaminyl) | ATP + Lipid A Disaccharide (glucosediaminyl) → ADP + H+ + 2,3,2'3'-Tetrakis(beta-hydroxymyristoyl)-D-glucosaminyl-1,6-beta-D-glucosediaminyl 1,4'-bisphosphate | cytosol | - | - | -
MOATN: 3-deoxy-D-manno-octulosonic acid transferase (glucosediaminyl) | CMP-3-deoxy-D-manno-octulosonate + 2,3,2'3'-Tetrakis(beta-hydroxymyristoyl)-D-glucosaminyl-1,6-beta-D-glucosediaminyl 1,4'-bisphosphate → CMP + H+ + KDO-lipid IV(A) (glucosediaminyl) | cytosol | - | - | -
MOAT2N: 3-deoxy-D-manno-octulosonic acid transferase (glucosediaminyl) | CMP-3-deoxy-D-manno-octulosonate + KDO-lipid IV(A) (glucosediaminyl) → CMP + H+ + KDO(2)-lipid IV(A) (glucosediaminyl) | cytosol | - | - | -
EDTXS1N: Endotoxin Synthesis (lauroyl transferase) (glucosediaminyl) | Dodecanoyl-ACP (n-C12:0ACP) + KDO(2)-lipid IV(A) (glucosediaminyl) → Acyl carrier protein + KDO(2)-lipid IV(A) with laurate (glucosediaminyl) | cytosol | - | - | -
EDTXS2N: Endotoxin Synthesis (myristoyl transferase) (glucosediaminyl) | Myristoyl-ACP (n-C14:0ACP) + KDO(2)-lipid IV(A) with laurate (glucosediaminyl) → Acyl carrier protein + KDO(2)-lipid (A) (glucosediaminyl) | cytosol | - | - | -
HEPT1N: Heptosyltransferase I (LPS core synthesis) (glucosediaminyl) | ADP-L-glycero-D-manno-heptose + KDO(2)-lipid (A) (glucosediaminyl) → ADP + H+ + Heptosyl-kdo2-lipidA (glucosediaminyl) | cytosol | - | WP_025280447.1 | -
HEPT2N: Heptosyltransferase II (LPS core synthesis) (glucosediaminyl) | ADP-L-glycero-D-manno-heptose + Heptosyl-kdo2-lipidA (glucosediaminyl) → ADP + H+ + Heptosyl-heptosyl-kdo2-lipidA (glucosediaminyl) | cytosol | - | WP_025280447.1 | -
GLCTR4N: Glucosyltransferase (LPS core synthesis) (glucosediamine) (glucosyl-(1->4Hep1)-heptosyl-(1->3)-heptosyl-(1->5)-kdo2-lipidA) | UDPglucose + Heptosyl-heptosyl-kdo2-lipidA (glucosediaminyl) → H+ + UDP + Glucosyl-heptosyl-heptosyl-kdo2-lipidA (glucosediamine) | cytosol | - | - | -
HEPT5N: Heptosyltransferase (LPS core synthesis) (glucosediamine) (heptosyl-(1->3Hep2)-glucosyl-(1->4Hep1)-heptosyl-(1->3)-heptosyl-(1->5)-kdo2-lipidA) | ADP-L-glycero-D-manno-heptose + Glucosyl-heptosyl-heptosyl-kdo2-lipidA (glucosediamine) → ADP + H+ + Heptosyl-glucosyl-heptosyl-heptosyl-kdo2-lipidA (glucosediamine) | cytosol | - | - | -
GM2LIPAabcpp: Geobacter metallireucens modelified lipid A transport via ABC system (periplasm) | ATP [cytosol] + H2O [cytosol] + Heptosyl-glucosyl-heptosyl-heptosyl-kdo2-lipidA (glucosediamine) [cytosol] → ADP [cytosol] + H+ [cytosol] + Phosphate [cytosol] + Heptosyl-glucosyl-heptosyl-heptosyl-kdo2-lipidA (glucosediamine) [periplasm] | several | - | WP_025280277.1 | -
LA4NTGM2pp: 4-amino-4-deoxy-L-arabinotransferase (LPS lipid A modification, periplasmic face of membrane)) | Undecaprenyl phosphate-4-amino-4-deoxy-L-arabinose + Heptosyl-glucosyl-heptosyl-heptosyl-kdo2-lipidA (glucosediamine) → Undecaprenyl phosphate + 4-Amino-4-deoxy-L-arabinose modified core oligosaccharide lipid A (G. metallireducens, variant 2) | periplasm | - | WP_025282770.1 | -
GM2LIPAabctex: G. metallireducens core lipid A transport via ABC system (periplasm to extracellular) | ATP [cytosol] + H2O [cytosol] + 4-Amino-4-deoxy-L-arabinose modified core oligosaccharide lipid A (G. metallireducens, variant 2) [periplasm] → ADP [cytosol] + H+ [cytosol] + Phosphate [cytosol] + 4-Amino-4-deoxy-L-arabinose modified core oligosaccharide lipid A (G. metallireducens, variant 2) [extracellular space] | several | - | - | -
UDCPPtppi: Undecaprenyl phosphate transport (cytoplasm to periplasm) | Undecaprenyl phosphate [periplasm] → Undecaprenyl phosphate [cytosol] | several | - | - | -
USHDN: UDP-N-2,N-3-di-(3-hydroxyacyl)glucosediamine pyrophosphatase | H2O + UDP-2,3-bis(3-hydroxytetradecanoyl)glucosediamine → 2 H+ + UMP + 2,3-Bis(3-hydroxytetradecanoyl)-beta-D-glucosediamine 1-phosphate | cytosol | - | WP_025282484.1 | -
UHGADA: UDP-3-O-acetylglucosamine deacetylase | H2O + UDP-3-O-(3-hydroxytetradecanoyl)-N-acetylglucosamine → Acetate + UDP-3-O-(3-hydroxytetradecanoyl)-D-glucosamine | cytosol | 3.5.1.108 | WP_025280617.1 | -
U23GAAT: UDP-3-O-(3-hydroxymyristoyl)glucosamine acyltransferase | (R)-3-Hydroxytetradecanoyl-[acyl-carrier protein] + UDP-3-O-(3-hydroxytetradecanoyl)-D-glucosamine → Acyl carrier protein + H+ + UDP-2,3-bis(3-hydroxytetradecanoyl)glucosamine | cytosol | 2.3.1.191 | WP_025281081.1 | -
LPADSS: Lipid A disaccaride synthase | 2,3-Bis(3-hydroxytetradecanoyl)-beta-D-glucosaminyl 1-phosphate + UDP-2,3-bis(3-hydroxytetradecanoyl)glucosamine → H+ + Lipid A Disaccharide + UDP | cytosol | 2.4.1.182 | WP_025281087.1 | -
TDSK: Tetraacyldisaccharide 4'kinase | ATP + Lipid A Disaccharide → ADP + H+ + 2,3,2'3'-Tetrakis(beta-hydroxymyristoyl)-D-glucosaminyl-1,6-beta-D-glucosamine 1,4'-bisphosphate | cytosol | 2.7.1.130 | WP_025281296.1 | -
USHD: UDP-sugar hydrolase | H2O + UDP-2,3-bis(3-hydroxytetradecanoyl)glucosamine → 2 H+ + 2,3-Bis(3-hydroxytetradecanoyl)-beta-D-glucosaminyl 1-phosphate + UMP | cytosol | 3.6.1.54 | WP_025280816.1 or WP_025282484.1 | -
EDTXS2: Endotoxin Synthesis (myristoyl transferase) | KDO(2)-lipid IV(A) with laurate + Myristoyl-ACP (n-C14:0ACP) → Acyl carrier protein + KDO(2)-lipid (A) | cytosol | 2.3.1.243 | WP_025283021.1 | -
HEPT1: Heptosyltransferase I (LPS core synthesis) | ADP-L-glycero-D-manno-heptose + KDO(2)-lipid (A) → ADP + H+ + Heptosyl-kdo2-lipidA | cytosol | 2.4 | WP_025280447.1 | -
HEPT2: Heptosyltransferase II (LPS core synthesis) | ADP-L-glycero-D-manno-heptose + Heptosyl-kdo2-lipidA → ADP + H+ + Heptosyl-heptosyl-kdo2-lipidA | cytosol | 2 | WP_025280447.1 | -
GLCTR4: Glucosyltransferase (LPS core synthesis) (glucosyl-(1->4Hep1)-heptosyl-(1->3)-heptosyl-(1->5)-kdo2-lipidA) | Heptosyl-heptosyl-kdo2-lipidA + UDPglucose → H+ + UDP + Glucosyl-heptosyl-heptosyl-kdo2-lipidA | cytosol | - | - | -
HEPT5: Heptosyltransferase (LPS core synthesis) (heptosyl-(1->3Hep2)-glucosyl-(1->4Hep1)-heptosyl-(1->3)-heptosyl-(1->5)-kdo2-lipidA) | ADP-L-glycero-D-manno-heptose + Glucosyl-heptosyl-heptosyl-kdo2-lipidA → ADP + H+ + Heptosyl-glucosyl-heptosyl-heptosyl-kdo2-lipidA | cytosol | - | - | -
GM1LIPAabcpp: Geobacter metallireucens modelified lipid A transport via ABC system (periplasm) | ATP [cytosol] + H2O [cytosol] + Heptosyl-glucosyl-heptosyl-heptosyl-kdo2-lipidA [cytosol] → ADP [cytosol] + H+ [cytosol] + Phosphate [cytosol] + Heptosyl-glucosyl-heptosyl-heptosyl-kdo2-lipidA [periplasm] | several | - | WP_025280277.1 | -
LA4NTGM1pp: 4-amino-4-deoxy-L-arabinotransferase (LPS lipid A modification, periplasmic face of membrane)) | Undecaprenyl phosphate-4-amino-4-deoxy-L-arabinose + Heptosyl-glucosyl-heptosyl-heptosyl-kdo2-lipidA → Undecaprenyl phosphate + 4-Amino-4-deoxy-L-arabinose modified core oligosaccharide lipid A (G. metallireducens, variant 1) | periplasm | - | WP_025282770.1 | -
GM1LIPAabctex: G. metallireducens core lipid A transport via ABC system (periplasm to extracellular) | ATP [cytosol] + H2O [cytosol] + 4-Amino-4-deoxy-L-arabinose modified core oligosaccharide lipid A (G. metallireducens, variant 1) [periplasm] → ADP [cytosol] + H+ [cytosol] + Phosphate [cytosol] + 4-Amino-4-deoxy-L-arabinose modified core oligosaccharide lipid A (G. metallireducens, variant 1) [extracellular space] | several | - | - | -
LIPAabcpp: Lipid A transport via ABC system (periplasm) | ATP [cytosol] + H2O [cytosol] + KDO(2)-lipid (A) [cytosol] → ADP [cytosol] + H+ [cytosol] + Phosphate [cytosol] + KDO(2)-lipid (A) [periplasm] | several | - | WP_025280277.1 or WP_025281294.1 | -
LIPAtex: Lipid A transport via vector (periplasm to extracellular) | KDO(2)-lipid (A) [periplasm] → KDO(2)-lipid (A) [extracellular space] | several | - | - | -
EDTXS3: Endotoxin Synthesis (palmitoleoyl ACP) | Cis-hexadec-9-enoyl-[acyl-carrier protein] (n-C16:1) + KDO(2)-lipid IV(A) → Acyl carrier protein + KDO(2)-lipid IV(A) with palmitoleoyl | cytosol | - | WP_025280350.1 or WP_026623570.1 | -
EDTXS4: Endotoxin Synthesis (myristoyl transferase) | KDO(2)-lipid IV(A) with palmitoleoyl + Myristoyl-ACP (n-C14:0ACP) → Acyl carrier protein + Cold adapted KDO(2)-lipid (A) | cytosol | - | WP_025283021.1 | -
LIPACabcpp: Lipid (cold) A transport via ABC system (periplasm) | ATP [cytosol] + H2O [cytosol] + Cold adapted KDO(2)-lipid (A) [cytosol] → ADP [cytosol] + H+ [cytosol] + Phosphate [cytosol] + Cold adapted KDO(2)-lipid (A) [periplasm] | several | - | WP_025281294.1 | -
CLIPAtex: Cold lipid A transport via vector (periplasm to extracellular) | Cold adapted KDO(2)-lipid (A) [periplasm] → Cold adapted KDO(2)-lipid (A) [extracellular space] | several | - | - | -
S7PI: Sedoheptulose 7-phosphate isomerase | Sedoheptulose 7-phosphate → D-Glycero-D-manno-heptose 7-phosphate | cytosol | 5.3.1.28 | WP_025280597.1 | -
GMHEPK: D-glycero-D-manno-heptose 7-phosphate kinase | ATP + D-Glycero-D-manno-heptose 7-phosphate → ADP + D-Glycero-D-manno-heptose 1,7-bisphosphate + H+ | cytosol | - | WP_025280560.1 or WP_025281314.1 or WP_025282388.1 | -
GMHEPPA: D-glycero-D-manno-heptose 1,7-bisphosphate phosphatase | D-Glycero-D-manno-heptose 1,7-bisphosphate + H2O → D-Glycero-D-manno-heptose 1-phosphate + Phosphate | cytosol | - | - | -
GMHEPAT: D-glycero-D-manno-hepose 1-phosphate adenyltransferase | ATP + D-Glycero-D-manno-heptose 1-phosphate + H+ → ADP-D-glycero-D-manno-heptose + Diphosphate | cytosol | 2.7.7.70 | WP_025280560.1 or WP_025281314.1 or WP_025282388.1 | -
AGMHE: ADP-D-glycero-D-manno-heptose epimerase | ADP-D-glycero-D-manno-heptose → ADP-L-glycero-D-manno-heptose | cytosol | 5.1.3.20 | - | -
UACGAMDH: UDP-N-acetylglucosamine 3-dehydrogenase, NAD-dependent | NAD+ + UDP-N-acetyl-D-glucosamine ⇌ H+ + NADH + UDP-2-acetamido-2-deoxy-alpha-D-ribo-hexopyranos-3-ulose | cytosol | - | WP_026623411.1 | -
UACGAMOAT: UDP-2-acetamido-2-deoxy-alpha-D-ribo-hexopyranos-3-ulose 3-aminotransferase | L-Glutamate + UDP-2-acetamido-2-deoxy-alpha-D-ribo-hexopyranos-3-ulose ⇌ 2-Oxoglutarate + UDP-2-N-acetylglucose-2,3-diamine | cytosol | - | WP_025281088.1 | -
UDPKAAT: UDP-4''-ketopentose:UDP-4-amino-4-deoxy-L-arabinose aminotransferase | L-Glutamate + UDP-4-keto-pyranose ⇌ 2-Oxoglutarate + Uridine 5''-diphospho-{beta}-4-deoxy-4-amino-L-arabinose | cytosol | 2.6.1.87 | WP_051582705.1 | -
UDPGDC: UDP-glucuronate C-4'' decarboxylase | NAD+ + UDP-D-glucuronate → CO2 + NADH + UDP-4-keto-pyranose | cytosol | 1.1.1.305 | - | -
ULA4Ntppi: Transport (cytoplasm to periplasm) | Undecaprenyl phosphate-4-amino-4-deoxy-L-arabinose [cytosol] → Undecaprenyl phosphate-4-amino-4-deoxy-L-arabinose [periplasm] | several | - | - | -

Genes: WP_026623570.1, WP_025283021.1, WP_025280350.1, WP_025280277.1, WP_025280560.1, WP_025281314.1, WP_025282388.1, WP_025280447.1, WP_025281298.1, WP_025280576.1, WP_025281119.1, WP_025282770.1, WP_025281294.1, WP_025281087.1, WP_026623569.1, WP_025280597.1, WP_025281296.1, WP_025281081.1, WP_026623411.1, WP_025281088.1, WP_025281083.1, WP_025281709.1, WP_051582705.1, WP_025280617.1, WP_025280816.1, WP_025282484.1